Protoheme biosynthesis in Campylobacter blaseri

Class: Porphyrin-containing compound metabolism. Proteins placed by automatic annotation (unreviewed entries).

Sub-pathway: protoheme from protoporphyrin-IX
Step 1 of 1: protoporphyrin ferrochelatase (EC 4.98.1.1); coproporphyrin ferrochelatase (EC 4.99.1.9). Genes: hemH (CQ405_04785, A0A2P8R059)
  heme b + 2 H(+) = protoporphyrin IX + Fe(2+) [RHEA:22584]
  Fe-coproporphyrin III + 2 H(+) = coproporphyrin III + Fe(2+) [RHEA:49572]
